S-adenosyl-L-methionine biosynthesis in Deinococcus phoenicis

Class: Amino-acid biosynthesis. Proteins placed by automatic annotation (unreviewed entries).

Sub-pathway: S-adenosyl-L-methionine from L-methionine
Step 1 of 1: methionine adenosyltransferase (EC 2.5.1.6). Genes: metK (DEIPH_ctg051orf0059, A0A016QLX9)
  L-methionine + ATP + H2O = S-adenosyl-L-methionine + phosphate + diphosphate [RHEA:21080]
